Starch and sucrose metabolism in Roseomonas mucosa ATCC BAA 692
Subsystem of AGORA2 Roseomonas mucosa ATCC BAA 692, a genome-scale metabolic model of Roseomonas mucosa ATCC BAA 692, version 2.01. It holds 15 reactions and 10 genes.

1. Alpha-Amylase, Extracellular (Strch1 -> Strch2), periplasmatic (AMY1epp)
   8 Water + starch, structure 1 (1,6-{7[1,4-Glc], 4[1,4-Glc]}) => 8 D-glucose + starch, structure 2 (1,6-{2[1,4-Glc], [1,4-Glc]})  (periplasm)

2. Oligo-1, 6-Glucosidase (Strch2 ->Strch3), Extracellular, periplasmatic (O16G2epp)
   Water + starch, structure 2 (1,6-{2[1,4-Glc], [1,4-Glc]}) => D-glucose + Maltose  (periplasm)

3. glycogen synthase (ADPGlc) (GLCS1), EC 2.4.1.21
   ADP alpha-D-glucoside(2-) => ADP + Glycogen + proton  (cytosol)
   Genes: g.242544.CDS.3253

4. glycogen phosphorylase (GLCP)
   Glycogen + hydrogenphosphate => D-Glucose 1-phosphate  (cytosol)
   Genes: g.242544.CDS.3279

5. Glucose-1-phosphate cytidylyltransferase (EC 2.7.7.33) (G1PCT)
   CTP + D-Glucose 1-phosphate + proton <=> CDPglucose + Diphosphate  (cytosol)
   Genes: g.242544.CDS.1882

6. maltose-6-phosphate hydrolase (MALT6PH), EC 3.2.1.122
   Water + Maltose 6-phosphate => D-Glucose 6-phosphate + D-glucose  (cytosol)

7. alpha,alpha-trehalose-phosphate synthase (UDP-forming) (TRE6PS), EC 2.4.1.15
   D-Glucose 6-phosphate + UDPglucose => proton + alpha,alpha-Trehalose 6-phosphate + UDP  (cytosol)
   Genes: g.242544.CDS.909

8. trehalose-phosphatase (TRE6PP), EC 3.1.3.12
   Water + alpha,alpha-Trehalose 6-phosphate => hydrogenphosphate + Trehalose  (cytosol)
   Genes: g.242544.CDS.348

9. maltose trehalose isomerase (MTI), EC 5.4.99.16
   Trehalose <=> Maltose  (cytosol)
   Genes: g.242544.CDS.3247 or g.242544.CDS.3344

10. Amylomaltase (maltotriose) (AMALT1), EC 2.4.1.25
   Maltose + maltotriose => D-glucose + Maltotetraose  (cytosol)
   Genes: g.242544.CDS.2981

11. Amylomaltase (maltotetraose) (AMALT2), EC 2.4.1.25
   Maltose + Maltotetraose => D-glucose + maltopentaose  (cytosol)
   Genes: g.242544.CDS.2981

12. Amylomaltase (maltopentaose) (AMALT3), EC 2.4.1.25
   Maltose + maltopentaose => D-glucose + Maltohexaose  (cytosol)
   Genes: g.242544.CDS.2981

13. Amylomaltase (maltohexaose) (AMALT4), EC 2.4.1.25
   Maltose + Maltohexaose => D-glucose + maltoheptaose  (cytosol)
   Genes: g.242544.CDS.2981

14. Alpha-Glucosidase (MALT), EC 3.2.1.20
   Water + Maltose => 2 D-glucose  (cytosol)
   Genes: g.242544.CDS.3525 or g.242544.CDS.635

15. Alpha, Alpha-Trehalase (TREH), EC 3.2.1.28
   Water + Trehalose => 2 D-glucose  (cytosol)